Formaldehyde assimilation via RuMP pathway in Shouchella clausii KSM-K16

Class: One-carbon metabolism. Proteins placed by automatic annotation (unreviewed entries).

Sub-pathway: D-fructose 6-phosphate from D-ribulose 5-phosphate and formaldehyde
Step 1 of 2: 3-hexulose-6-phosphate synthase (EC 4.1.2.43). Genes: hxlA (ABC3351, Q5WCM6)
  D-ribulose 5-phosphate + formaldehyde = D-arabino-hex-3-ulose 6-phosphate [RHEA:25201]
